One subsystem of AGORA2 Dorea longicatena ERR1022383, a genome-scale metabolic model of Dorea longicatena ERR1022383, version 2.01: 9 reactions and 29 genes.

reaction | equation | compartment | EC | gene rule | PMID
N-acetyl-L,L-diaminopimelate deacetylase | Water + N6-Acetyl-LL-2,6-diaminoheptanedioate <-> LL-2,6-Diaminoheptanedioate + Acetate | cytosol | 3.5.1.47 | ERR1022383.contigs.RAST.CDS.948 | -
L,L-diaminopimelate aminotransferase | LL-2,6-Diaminoheptanedioate + 2-Oxoglutarate <-> L-glutamate + Water + proton + 2,3,4,5-Tetrahydrodipicolinate | cytosol | 2.6.1.83 | ERR1022383.contigs.RAST.CDS.12250 or ERR1022383.contigs.RAST.CDS.9189 or ERR1022383.contigs.RAST.CDS.8953 or ERR1022383.contigs.RAST.CDS.6536 or ERR1022383.contigs.RAST.CDS.12958 | -
succinyldiaminopimelate transaminase | 2-Oxoglutarate + N-Succinyl-LL-2,6-diaminoheptanedioate <-> L-glutamate + N-Succinyl-2-L-amino-6-oxoheptanedioate | cytosol | 2.6.1.17 | ERR1022383.contigs.RAST.CDS.11394 | -
diaminopimelate epimerase | LL-2,6-Diaminoheptanedioate <-> meso-2,6-Diaminoheptanedioate | cytosol | 5.1.1.7 | ERR1022383.contigs.RAST.CDS.13975 or ERR1022383.contigs.RAST.CDS.1563 or ERR1022383.contigs.RAST.CDS.12957 or ERR1022383.contigs.RAST.CDS.14503 or ERR1022383.contigs.RAST.CDS.5210 or ERR1022383.contigs.RAST.CDS.6537 or ERR1022383.contigs.RAST.CDS.8952 or ERR1022383.contigs.RAST.CDS.9188 | -
diaminopimelate decarboxylase | meso-2,6-Diaminoheptanedioate + proton -> Carbon dioxide + L-lysine | cytosol | 4.1.1.20 | ERR1022383.contigs.RAST.CDS.13240 or ERR1022383.contigs.RAST.CDS.13230 or ERR1022383.contigs.RAST.CDS.8475 or ERR1022383.contigs.RAST.CDS.8379 or ERR1022383.contigs.RAST.CDS.9004 or ERR1022383.contigs.RAST.CDS.3091 or ERR1022383.contigs.RAST.CDS.3245 or ERR1022383.contigs.RAST.CDS.2959 or ERR1022383.contigs.RAST.CDS.5368 | -
Lysine 2,3-aminomutase (EC 5.4.3.2) | L-lysine <-> (3S)-3,6-Diaminohexanoate | cytosol | 5.4.3.2 | ERR1022383.contigs.RAST.CDS.15774 | -
lysine decarboxylase | proton + L-lysine -> 1,5-Diaminopentane + Carbon dioxide | cytosol | 4.1.1.18 | ERR1022383.contigs.RAST.CDS.11161 or ERR1022383.contigs.RAST.CDS.13233 | -
L-2-Amino-6-oxopimelate conversion to 2,3,4,5-Tetrahydrodipicolinate (spontaneous) | L-2-Amino-6-oxopimelate -> Water + proton + 2,3,4,5-Tetrahydrodipicolinate | cytosol | - | - | -
succinyl-diaminopimelate desuccinylase | Water + N-Succinyl-LL-2,6-diaminoheptanedioate -> LL-2,6-Diaminoheptanedioate + Succinate | cytosol | 3.5.1.18 | ERR1022383.contigs.RAST.CDS.11449 or ERR1022383.contigs.RAST.CDS.11450 | -

Subsystem: Lysine metabolism